diacylglycerol biosynthesis (PUFA enrichment in oilseed)

Organism: Brassica rapa ssp. Pekinensis
Source: ChinesecabbageCyc enzyme list, placed on PMN pathways by enzyme name (computationally predicted pathway/genome database)

Identifier: PWY-6804
Pathway class: Fatty Acid and Lipid Biosynthesis
Linked pathways: a phosphatidylcholine -> phospholipid desaturation; a 1,2-diacyl-sn-glycerol -> diacylglycerol and triacylglycerol biosynthesis
Evidence in the reference record: experimental
References: PMID 19833868

Summary (from the reference record of this pathway):
Triacyglycerols (TAG) from vegetable oils are a major source of essential fatty acids in human diet, namely polyunsaturated fatty acids (PUFA) linoleate (18:2) and linolenate (18:3). In oilseeds, TAG is synthesized via the Kennedy pathway, where the precursor diacylglycerol (DAG) is de novo synthesized from glycerol-3-phosphate. In addition to the Kennedy pathway, there are several other paths supplying DAG for TAG biosynthesis during seed development in plants [PMID 19329563]. Since further desaturation of 18:1 to form 18:2 and 18:3 occurs mainly in phosphatidylcholine (PC, see phospholipid desaturation), together, these alternative paths in converting PC to DAG can provide enrichment of the PUFA content in TAG. 1) reverse reaction of CDP-choline:1,2-diacylglycerol cholinephosphotransferase (CPT, 2.7.8.2) Radio tracer studies using microsomes isolated from developing safflower cotyledons indicated that CPT catalyzes a reversible exchange of diacylglycerol moieties between pools of PC and DAG. The maximum activity of CPT coincides with the maximum rate of accumulation of PC and TAG. It is very plausible that the releasing of PUFA-contained DAG from PC, catalyzed by the reverse activity of CPT, may contribute to the enrichment of PUFA in TAG. 2) phosphatidylcholine:diacylglycerol cholinephosphotransferase A novel enzyme was recently isolated from Arabidopsis [PMID 19833868]. The Arabidopsis phosphatidylcholine:diacylglycerol cholinephosphotransferase, encoded by ROD1, catalyzes the transfer of phosphocholine head group from PC to DAG. The interconversion of PC and DAG catalyzed by ROD1 provides a major route through which 18:1 (in DAG) enters PC for further desaturation, and in turn the PUFAs 18:2 and 18:3 (in PC) re-enter to the DAG pool for TAG biosynthesis. Arabidopsis ROD1 mutants had a 40% reduction of 18:2 and 18:3 in the seed TAG. It was postulated that a phospholipase C (3.1.4.3) activity may also generate DAG for TAG synthesis. However no such activity has been reported in developing seeds [PMID 19329563]. Besides the paths depicted here, an acyl editing mechanism also exists that can further enrich PUFA in oilseed TAG [PMID 19329563].

Steps:
1. a phosphatidylcholine + a 1,2-diacyl-sn-glycerol => a 1,2-diacyl-sn-glycerol + a phosphatidylcholine (EC 2.7.8; RXN-12386)
   enzyme: phosphatidylcholine:diacylglycerol cholinephosphotransferase, encoded by BRAA03G037640.3.5C, BRAA05G032260.3.5C, BRAA01G037640.3.5C, BRAA02G013690.3.5C
2. a phosphatidylcholine + CMP + H+ => a 1,2-diacyl-sn-glycerol + CDP-choline (EC 2.7.8.2; RXN-5781)
   enzyme: diacylglycerol cholinephosphotransferase, encoded by BRAA09G061920.3.5C, BRAA06G009750.3.5C, BRAA06G040320.3.5C, BRAA02G037800.3.5C

Genes (8): BRAA03G037640.3.5C, BRAA05G032260.3.5C, BRAA01G037640.3.5C, BRAA02G013690.3.5C, BRAA09G061920.3.5C, BRAA06G009750.3.5C, BRAA06G040320.3.5C, BRAA02G037800.3.5C
